Organism: Arabidopsis thaliana
Source: MapMan bin assignment (Mercator4 X4, Ensembl Plants 39)

Genes assigned to this bin (3):
- AT4G28780 (GDSL-like Lipase/Acylhydrolase superfamily protein)
- AT5G18430 (GDSL-like Lipase/Acylhydrolase superfamily protein)
- AT5G33370 (GDSL-like Lipase/Acylhydrolase superfamily protein)

MapMan bin: Cell wall > cutin and suberin > cutin polyester synthesis > CD-type cutin synthase
Identifier: 21.9.5.2
Parent bin: Cell wall > cutin and suberin > cutin polyester synthesis
